L-leucine biosynthesis in Streptococcus henryi

Class: Amino-acid biosynthesis. Proteins placed by automatic annotation (unreviewed entries).

Sub-pathway: L-leucine from 3-methyl-2-oxobutanoate
Step 1 of 4: 2-isopropylmalate synthase (EC 2.3.3.13). Genes: leuA (SAMN02910293_00189, A0A1G6A6H5)
  3-methyl-2-oxobutanoate + acetyl-CoA + H2O = (2S)-2-isopropylmalate + CoA + H(+) [RHEA:21524]
Step 2 of 4: 3-isopropylmalate dehydratase (EC 4.2.1.33). Genes: leuC (SAMN02910293_00192, A0A1G6A6I0), leuD (SAMN02910293_00193, A0A1G6A6N8)
  (2R,3S)-3-isopropylmalate = (2S)-2-isopropylmalate [RHEA:32287]
Step 3 of 4: 3-isopropylmalate dehydrogenase (EC 1.1.1.85). Genes: leuB (SAMN02910293_00190, A0A1G6A6J7)
  (2R,3S)-3-isopropylmalate + NAD(+) = 4-methyl-2-oxopentanoate + CO2 + NADH [RHEA:32271]
Step 4 of 4: branched-chain-amino-acid transaminase (EC 2.6.1.42). Genes: SAMN02910293_00870 (A0A1G6B9P8)
  L-leucine + 2-oxoglutarate = 4-methyl-2-oxopentanoate + L-glutamate [RHEA:18321]
  L-isoleucine + 2-oxoglutarate = (S)-3-methyl-2-oxopentanoate + L-glutamate [RHEA:24801]
  L-valine + 2-oxoglutarate = 3-methyl-2-oxobutanoate + L-glutamate [RHEA:24813]
